A KEGG organism pathway
Organism: Thiothrix winogradskyi (Prokaryotes > Bacteria > other Gammaproteobacteria > Thiothrix)
Derived from the reference map by orthology, which does not show that the pathway is active here.

## Reaction sequence 1
Step 1: Malonyl-[acyl-carrier protein] => Malonyl-[acp] methyl ester. S-Adenosyl-L-methionine + Malonyl-[acyl-carrier protein] <=> S-Adenosyl-L-homocysteine + Malonyl-[acp] methyl ester (R09543, EC 2.1.1.197). Catalysed by malonyl-CoA O-methyltransferase: bioC (L2Y54_14005).
Step 2: Malonyl-[acp] methyl ester => 3-Ketoglutaryl-[acp] methyl ester. Malonyl-[acp] methyl ester + Malonyl-[acyl-carrier protein] <=> 3-Ketoglutaryl-[acp] methyl ester + CO2 + Acyl-carrier protein (R10115, EC 2.3.1.179). Catalysed by 3-oxoacyl-[acyl-carrier-protein] synthase II: fabF (L2Y54_14575).
Step 3: 3-Ketoglutaryl-[acp] methyl ester => 3-Hydroxyglutaryl-[acp] methyl ester. 3-Ketoglutaryl-[acp] methyl ester + NADPH + H+ <=> 3-Hydroxyglutaryl-[acp] methyl ester + NADP+ (R10116, EC 1.1.1.100). Catalysed by 3-oxoacyl-[acyl-carrier protein] reductase: L2Y54_01730, fabG (L2Y54_14585).
Step 4: 3-Hydroxyglutaryl-[acp] methyl ester => Enoylglutaryl-[acp] methyl ester. 3-Hydroxyglutaryl-[acp] methyl ester <=> Enoylglutaryl-[acp] methyl ester + H2O (R10117, EC 4.2.1.59). Catalysed by 3-hydroxyacyl-[acyl-carrier-protein] dehydratase: fabZ (L2Y54_18870).
Step 5: Enoylglutaryl-[acp] methyl ester => Glutaryl-[acp] methyl ester. Enoylglutaryl-[acp] methyl ester + NADPH + H+ <=> Glutaryl-[acp] methyl ester + NADP+ (R10118, EC 1.3.1.10). Catalysed by enoyl-[acyl-carrier protein] reductase I: L2Y54_20870.
Step 6: Glutaryl-[acp] methyl ester => 3-Ketopimeloyl-[acp] methyl ester. Glutaryl-[acp] methyl ester + Malonyl-[acyl-carrier protein] <=> 3-Ketopimeloyl-[acp] methyl ester + CO2 + Acyl-carrier protein (R10119, EC 2.3.1.179). Catalysed by 3-oxoacyl-[acyl-carrier-protein] synthase II: fabF.
Step 7: 3-Ketopimeloyl-[acp] methyl ester => 3-Hydroxypimeloyl-[acp] methyl ester. 3-Ketopimeloyl-[acp] methyl ester + NADPH + H+ <=> 3-Hydroxypimeloyl-[acp] methyl ester + NADP+ (R10120, EC 1.1.1.100). Catalysed by 3-oxoacyl-[acyl-carrier protein] reductase: L2Y54_01730, fabG.
Step 8: 3-Hydroxypimeloyl-[acp] methyl ester => Enoylpimeloyl-[acp] methyl ester. 3-Hydroxypimeloyl-[acp] methyl ester <=> Enoylpimeloyl-[acp] methyl ester + H2O (R10121, EC 4.2.1.59). Catalysed by 3-hydroxyacyl-[acyl-carrier-protein] dehydratase: fabZ.
Step 9: Enoylpimeloyl-[acp] methyl ester => Pimeloyl-[acyl-carrier protein] methyl ester. Enoylpimeloyl-[acp] methyl ester + NADPH + H+ <=> Pimeloyl-[acyl-carrier protein] methyl ester + NADP+ (R10122, EC 1.3.1.10). Catalysed by enoyl-[acyl-carrier protein] reductase I: L2Y54_20870.
Step 10: Pimeloyl-[acyl-carrier protein] methyl ester => Pimeloyl-[acyl-carrier protein]. Pimeloyl-[acyl-carrier protein] methyl ester + H2O <=> Pimeloyl-[acyl-carrier protein] + Methanol (R09725, EC 3.1.1.85). Catalysed by pimeloyl-[acyl-carrier protein] methyl ester esterase: bioH (L2Y54_14020).

## Reaction sequence 2 (genes listed for only part of it)
Step 1: Pimeloyl-[acyl-carrier protein] => 8-Amino-7-oxononanoate. Pimeloyl-[acyl-carrier protein] + L-Alanine <=> 8-Amino-7-oxononanoate + Acyl-carrier protein + CO2 (R10124, EC 2.3.1.47). Catalysed by 8-amino-7-oxononanoate synthase: bioF (L2Y54_03845).
Step 2: New starting compound: Pimeloyl-CoA => 8-Amino-7-oxononanoate. Pimeloyl-CoA + L-Alanine <=> 8-Amino-7-oxononanoate + CoA + CO2 (R03210, EC 2.3.1.47). Catalysed by 8-amino-7-oxononanoate synthase: bioF.
Step 3: 8-Amino-7-oxononanoate => 7,8-Diaminononanoate. S-Adenosyl-L-methionine + 8-Amino-7-oxononanoate <=> S-Adenosyl-4-methylthio-2-oxobutanoate + 7,8-Diaminononanoate (R03231, EC 2.6.1.62). Catalysed by adenosylmethionine---8-amino-7-oxononanoate aminotransferase: bioA (L2Y54_16175).
Step 4: 7,8-Diaminononanoate => Dethiobiotin. Reaction R03182. No gene is listed for this step.
Step 5: Dethiobiotin => Biotin. Dethiobiotin + Sulfur donor + 2 S-Adenosyl-L-methionine + 2 e- + 2 H+ <=> Biotin + 2 L-Methionine + 2 5'-Deoxyadenosine (R01078, EC 2.8.1.6). Catalysed by biotin synthase: bioB (L2Y54_07455).

## Further reactions
  Biotin => Biotinyl-5'-AMP. ATP + Biotin <=> Diphosphate + Biotinyl-5'-AMP (R01074, EC 6.3.4.15). Catalysed by BirA family transcriptional regulator, biotin operon repressor / biotin---[acetyl-CoA-carboxylase] ligase: L2Y54_09260.
  Biotinyl-5'-AMP => Holo-[carboxylase]. Biotinyl-5'-AMP + Apo-[carboxylase] <=> AMP + Holo-[carboxylase] (R05145, EC 6.3.4.15). Catalysed by BirA family transcriptional regulator, biotin operon repressor / biotin---[acetyl-CoA-carboxylase] ligase: L2Y54_09260.

Name of this pathway: Biotin metabolism - Thiothrix winogradskyi
KEGG pathway twn00780
Class: Metabolism > Metabolism of cofactors and vitamins

## Modules complete in this genome
  Pimeloyl-ACP biosynthesis, BioC-BioH pathway, malonyl-ACP => pimeloyl-ACP (M00572)
